Organism: Streptomyces tirandamycinicus. Proteins placed by automatic annotation (unreviewed entries).

Sub-pathway: L-histidine from 5-phospho-alpha-D-ribose 1-diphosphate
Step 1 of 9: ATP phosphoribosyltransferase (EC 2.4.2.17). Genes: hisG (DDW44_11215, A0A2S1SSC2)
  1-(5-phospho-beta-D-ribosyl)-ATP + diphosphate = 5-phospho-alpha-D-ribose 1-diphosphate + ATP [RHEA:18473]
Step 2 of 9: phosphoribosyl-ATP diphosphatase (EC 3.6.1.31). Genes: hisE (DDW44_11220, A0A2S1SSA2)
  1-(5-phospho-beta-D-ribosyl)-ATP + H2O = 1-(5-phospho-beta-D-ribosyl)-5'-AMP + diphosphate + H(+) [RHEA:22828]
Step 3 of 9: phosphoribosyl-AMP cyclohydrolase (EC 3.5.4.19); phosphoribosyl-ATP diphosphatase (EC 3.6.1.31). Genes: hisI (DDW44_03475, A0A2S1SNK7)
  1-(5-phospho-beta-D-ribosyl)-5'-AMP + H2O = 1-(5-phospho-beta-D-ribosyl)-5-[(5-phospho-beta-D-ribosylamino)methylideneamino]imidazole-4-carboxamide [RHEA:20049]
  1-(5-phospho-beta-D-ribosyl)-ATP + H2O = 1-(5-phospho-beta-D-ribosyl)-5'-AMP + diphosphate + H(+) [RHEA:22828]
Step 4 of 9: 1-(5-phosphoribosyl)-5-[(5-phosphoribosylamino)methylideneamino]imidazole-4-carboxamide isomerase (EC 5.3.1.16); phosphoribosylanthranilate isomerase (EC 5.3.1.24). Genes: priA (DDW44_03500, A0A2S1SNL0)
  1-(5-phospho-beta-D-ribosyl)-5-[(5-phospho-beta-D-ribosylamino)methylideneamino]imidazole-4-carboxamide = 5-[(5-phospho-1-deoxy-D-ribulos-1-ylimino)methylamino]-1-(5-phospho-beta-D-ribosyl)imidazole-4-carboxamide [RHEA:15469]
  N-(5-phospho-beta-D-ribosyl)anthranilate = 1-(2-carboxyphenylamino)-1-deoxy-D-ribulose 5-phosphate [RHEA:21540]
Step 5 of 9: imidazole glycerol-phosphate synthase (EC 4.3.2.10). Genes: hisF (DDW44_03490, A0A2S1SNH6)
  5-[(5-phospho-1-deoxy-D-ribulos-1-ylimino)methylamino]-1-(5-phospho-beta-D-ribosyl)imidazole-4-carboxamide + L-glutamine = D-erythro-1-(imidazol-4-yl)glycerol 3-phosphate + 5-amino-1-(5-phospho-beta-D-ribosyl)imidazole-4-carboxamide + L-glutamate + H(+) [RHEA:24793]
Step 5 of 9: imidazole glycerol-phosphate synthase (EC 4.3.2.10); glutaminase (EC 3.5.1.2). Genes: hisH (DDW44_03505, A0A2S1SNI1)
  5-[(5-phospho-1-deoxy-D-ribulos-1-ylimino)methylamino]-1-(5-phospho-beta-D-ribosyl)imidazole-4-carboxamide + L-glutamine = D-erythro-1-(imidazol-4-yl)glycerol 3-phosphate + 5-amino-1-(5-phospho-beta-D-ribosyl)imidazole-4-carboxamide + L-glutamate + H(+) [RHEA:24793]
  L-glutamine + H2O = L-glutamate + NH4(+) [RHEA:15889]
Step 6 of 9: imidazoleglycerol-phosphate dehydratase (EC 4.2.1.19). Genes: hisB (DDW44_03510, A0A2S1SNH4)
  D-erythro-1-(imidazol-4-yl)glycerol 3-phosphate = 3-(imidazol-4-yl)-2-oxopropyl phosphate + H2O [RHEA:11040]
Step 7 of 9: histidinol-phosphate transaminase (EC 2.6.1.9). Genes: hisC (DDW44_03515, A0A2S1SNI0), hisC (DDW44_29230, A0A2S1T181)
  L-histidinol phosphate + 2-oxoglutarate = 3-(imidazol-4-yl)-2-oxopropyl phosphate + L-glutamate [RHEA:23744]
Step 8 of 9: histidinol-phosphatase (EC 3.1.3.15). Genes: hisN (DDW44_20360, A0A2S1SWS4)
  L-histidinol phosphate + H2O = L-histidinol + phosphate [RHEA:14465]
Step 9 of 9: histidinol dehydrogenase (EC 1.1.1.23). Genes: hisD (DDW44_03520, A0A2S1SNL3)
  L-histidinol + 2 NAD(+) + H2O = L-histidine + 2 NADH + 3 H(+) [RHEA:20641]

Pathway: L-histidine biosynthesis (amino-acid biosynthesis) in Streptomyces tirandamycinicus.
